One subsystem of AGORA2 Cryptobacterium curtum DSM 15641, a genome-scale metabolic model of Cryptobacterium curtum DSM 15641, version 2.01: 3 reactions and 1 gene.

1. Chloramphenicol Microbiota nitroreduction
   Chloramphenicol + proton + Nicotinamide adenine dinucleotide phosphate - reduced ⇌ Water + Nicotinamide adenine dinucleotide phosphate + Nitrosochloramphenicol  (cytosol)
   Genes: 469378.5.625.peg

2. Clonazepam Microbiota nitroreduction
   Clonazepam + 3 proton + 3 Nicotinamide adenine dinucleotide phosphate - reduced ⇌ 7-Aminoclonazepam + 2 Water + 3 Nicotinamide adenine dinucleotide phosphate  (cytosol)
   Genes: 469378.5.625.peg

3. Nitrazepam Microbiota nitroreduction
   3 proton + 3 Nicotinamide adenine dinucleotide phosphate - reduced + Nitrazepam, Benzalin, Neozepam ⇌ 7-Amino Nitrozepam + 2 Water + 3 Nicotinamide adenine dinucleotide phosphate  (cytosol)
   Genes: 469378.5.625.peg

Subsystem: Drug metabolism